Menaquinone biosynthesis in Micromonospora rifamycinica

Class: Quinol/quinone metabolism. Proteins placed by automatic annotation (unreviewed entries).

Sub-pathway: menaquinol from 1,4-dihydroxy-2-naphthoate
Step 2 of 2: demethylmenaquinone methyltransferase (EC 2.1.1.163). Genes: menG (GA0070623_3362, A0A109IQ80)
  a 2-demethylmenaquinol + S-adenosyl-L-methionine = a menaquinol + S-adenosyl-L-homocysteine + H(+) [RHEA:42640]

Not placed at a step:
Member: futalosine hydrolase (EC 3.2.2.26). Genes: mqnB (GA0070623_3209, A0A109IQ08)
  futalosine + H2O = dehypoxanthine futalosine + hypoxanthine [RHEA:25904]
Member: aminodeoxyfutalosine synthase (EC 2.5.1.120). Genes: mqnE (GA0070623_3389, A0A125Q0N5)
  3-[(1-carboxyvinyl)-oxy]benzoate + S-adenosyl-L-methionine + H2O = 6-amino-6-deoxyfutalosine + hydrogencarbonate + L-methionine + H(+) [RHEA:33075]
Member: cyclic dehypoxanthinyl futalosine synthase (EC 1.21.98.1). Genes: mqnC (GA0070623_3364, A0A109IQ74)
  dehypoxanthine futalosine + S-adenosyl-L-methionine = cyclic dehypoxanthinylfutalosinate + 5'-deoxyadenosine + L-methionine + H(+) [RHEA:33083]
Member: 5,8-dihydroxy-2-naphthoate synthase (EC 4.1.99.29). Genes: mqnD (GA0070623_3211, A0A1C5J7R3)
  cyclic dehypoxanthinylfutalosinate = 1,4-dihydroxy-6-naphthoate + dihydroxyacetone [RHEA:33087]
Member: chorismate dehydratase (EC 4.2.1.151). Genes: mqnA (GA0070623_3375, A0A109IQA6)
  chorismate = 3-[(1-carboxyvinyl)-oxy]benzoate + H2O [RHEA:40051]
